stachyose degradation

Organism: Zea mays Oh43
Source: MaizeGDB_E2P2_Oh43 E2P2 pathway table (computationally predicted pathway/genome database)

Reactions in order:
1. stachyose + H2O => raffinose + α-D-galactopyranose (EC 3.2.1.22; RXN-11501)
   enzyme: alpha-galactosidase, encoded by Zm00039ab011800, Zm00039ab045620, Zm00039ab045640, Zm00039ab089500, Zm00039ab256850, Zm00039ab312280, Zm00039ab337390, Zm00039ab406980, Zm00039ab417950
2. raffinose + H2O => α-D-galactopyranose + sucrose (EC 3.2.1; RXN-11502)
   no enzyme is linked to this step in the database
3. α-D-galactopyranose + ATP => H+ + α-D-galactose 1-phosphate + ADP (EC 2.7.1.6; GALACTOKIN-RXN)
   enzyme: galactokinase, encoded by Zm00039ab063790
   follows step 4
4. H+ + α-D-galactose 1-phosphate + UTP => UDP-α-D-galactose + diphosphate (EC 2.7.7.10, 2.7.7.64; UTPHEXPURIDYLYLTRANS-RXN)
   enzyme: UTP--hexose-1-phosphate uridylyltransferase, encoded by Zm00039ab231560, Zm00039ab242010, Zm00039ab242020, Zm00039ab277910
   follows step 5
5. UDP-α-D-galactose <=> UDP-α-D-glucose (EC 5.1.3.2; UDPGLUCEPIM-RXN)
   enzyme: UDP-glucose 4-epimerase, encoded by Zm00039ab017420, Zm00039ab043240, Zm00039ab098430, Zm00039ab312430, Zm00039ab316180, Zm00039ab325940
6. UDP-α-D-glucose + α-D-galactose 1-phosphate => UDP-α-D-galactose + α-D-glucopyranose 1-phosphate (EC 2.7.7.12; GALACTURIDYLYLTRANS-RXN)
   no enzyme is linked to this step in the database
   follows step 3
7. α-D-glucopyranose 1-phosphate + UTP + H+ <=> UDP-α-D-glucose + diphosphate (EC 2.7.7.64, 2.7.7.9; GLUC1PURIDYLTRANS-RXN)
   enzyme: UTP-monosaccharide-1-phosphate uridylyltransferase, encoded by Zm00039ab231560, Zm00039ab242010, Zm00039ab242020, Zm00039ab277910
   follows step 5, 3

Genes (20): Zm00039ab011800, Zm00039ab045620, Zm00039ab045640, Zm00039ab089500, Zm00039ab256850, Zm00039ab312280, Zm00039ab337390, Zm00039ab406980, Zm00039ab417950, Zm00039ab063790, Zm00039ab231560, Zm00039ab242010, Zm00039ab242020, Zm00039ab277910, Zm00039ab017420, Zm00039ab043240, Zm00039ab098430, Zm00039ab312430, Zm00039ab316180, Zm00039ab325940

Identifier: PWY-6527
Pathway class: Sugar Degradation
Evidence in the reference record: computational

Summary (from the reference record of this pathway):
Translocation of raffinose and stachyose is pronounced in members of the Cucurbitaceae family. One of the photosynthetic products in Cucurbitaceae is translocated as raffinose and stachyose [PMID 12943544]. Galactose metabolism in fruits is poorly understood as compared to sucrose metabolism, Cucurbitaceae plants are excellent models to elucidate the various pathways of galactose metabolism, particularly those involved in fruit ripening [PMID 16829585]. This pathway describes the degradation of stachyose and raffinose and recruitment of α-D-galactose into the fruit sink where a series of enzymes phosphorylate them. Free galactose is not present in the sink tissues. The raffinose and stachyose oligosaccharides are first subjected to α-galactosidase activity, which release free galactose into the sink tissue. The pathway begins by the hydrolytic removal of α-D-galactose and is translocated into the fruit sink [PMID 16662141].
